HepG2 (ecModels, cell_lines): Carnitine shuttle (mitochondrial)
Organism: Homo sapiens
110 reactions and 5 genes.

reaction | equation | compartment | EC | gene rule | PMID
HMR_0161 | CoA + O-butanoylcarnitine <=> butyryl-CoA + L-carnitine | mitochondria | 2.3.1.7 | CRAT or CPT2 | -
HMR_0160 | L-carnitine [cytosol] + O-butanoylcarnitine [mitochondria] <=> L-carnitine [mitochondria] + O-butanoylcarnitine [cytosol] | several | - | SLC25A20 | -
HMR_0162 | L-carnitine [mitochondria] + L-octanoylcarnitine [cytosol] <=> L-carnitine [cytosol] + L-octanoylcarnitine [mitochondria] | several | - | SLC25A20 | -
HMR_2596 | L-carnitine [cytosol] + O-propanoylcarnitine [mitochondria] <=> L-carnitine [mitochondria] + O-propanoylcarnitine [cytosol] | several | - | SLC25A20 or SLC25A29 | -
HMR_0163 | CoA + L-octanoylcarnitine <=> L-carnitine + octanoyl-CoA | mitochondria | 2.3.1.137 | CROT | -
HMR_2592 | L-carnitine [mitochondria] + O-acetylcarnitine [cytosol] => L-carnitine [cytosol] + O-acetylcarnitine [mitochondria] | several | - | SLC25A20 or SLC25A29 | -
HMR_2603: HMR 2603 | dodecanoylcarnitine [mitochondria] + L-carnitine [cytosol] <=> dodecanoylcarnitine [cytosol] + L-carnitine [mitochondria] | several | - | SLC25A20 or SLC25A29 | -
HMR_2593 | CoA + O-acetylcarnitine <=> acetyl-CoA + L-carnitine | mitochondria | 2.3.1.7 | CRAT or CPT2 | -
HMR_2598 | CoA + O-propanoylcarnitine <=> L-carnitine + propanoyl-CoA | mitochondria | 2.3.1.7 | CRAT or CPT2 | -
HMR_2600 | L-carnitine [mitochondria] + malonyl-carnitin [cytosol] => L-carnitine [cytosol] + malonyl-carnitin [mitochondria] | several | - | SLC25A20 or SLC25A29 | -
HMR_2606 | L-carnitine [cytosol] + tridecanoylcarnitine [mitochondria] <=> L-carnitine [mitochondria] + tridecanoylcarnitine [cytosol] | several | - | SLC25A20 or SLC25A29 | -
HMR_2601 | CoA + malonyl-carnitin <=> L-carnitine + malonyl-CoA | mitochondria | 2.3.1.7 | CRAT or CPT2 | -
HMR_2604: Carnitine O-Acetyltransferase | CoA + dodecanoylcarnitine <=> lauroyl-CoA + L-carnitine | mitochondria | 2.3.1.7 | CRAT or CPT2 | -
HMR_2607 | CoA + tridecanoylcarnitine <=> L-carnitine + tridecanoyl-CoA | mitochondria | 2.3.1.7 | CRAT or CPT2 | -
HMR_2609: HMR 2609 | L-carnitine [cytosol] + tetradecanoylcarnitine [mitochondria] <=> L-carnitine [mitochondria] + tetradecanoylcarnitine [cytosol] | several | - | SLC25A20 or SLC25A29 | -
HMR_2610: Carnitine O-Acetyltransferase | CoA + tetradecanoylcarnitine <=> L-carnitine + myristoyl-CoA | mitochondria | 2.3.1.7 | CRAT or CPT2 | -
HMR_2612 | L-carnitine [cytosol] + tetradecenoylcarnitine(5) [mitochondria] <=> L-carnitine [mitochondria] + tetradecenoylcarnitine(5) [cytosol] | several | - | SLC25A20 or SLC25A29 | -
HMR_2613: Carnitine O-Acetyltransferase | (9E)-tetradecenoyl-CoA + L-carnitine <=> CoA + tetradecenoylcarnitine(5) | mitochondria | 2.3.1.7 | CRAT or CPT2 | -
HMR_2616 | L-carnitine [cytosol] + tetradecenoylcarnitine(7) [mitochondria] <=> L-carnitine [mitochondria] + tetradecenoylcarnitine(7) [cytosol] | several | - | SLC25A20 or SLC25A29 | -
HMR_2618 | (7Z)-tetradecenoyl-CoA + L-carnitine <=> CoA + tetradecenoylcarnitine(7) | mitochondria | 2.3.1.7 | CRAT or CPT2 | -
HMR_2621: HMR 2621 | L-carnitine [cytosol] + tetradecenoylcarnitine(9) [mitochondria] <=> L-carnitine [mitochondria] + tetradecenoylcarnitine(9) [cytosol] | several | - | SLC25A20 or SLC25A29 | -
HMR_2622: Carnitine O-Acetyltransferase | 5-tetradecenoyl-CoA + L-carnitine <=> CoA + tetradecenoylcarnitine(9) | mitochondria | 2.3.1.7 | CRAT or CPT2 | -
HMR_2624: HMR 2624 | L-carnitine [cytosol] + pentadecanoylcarnitine [mitochondria] <=> L-carnitine [mitochondria] + pentadecanoylcarnitine [cytosol] | several | - | SLC25A20 or SLC25A29 | -
HMR_2625 | CoA + pentadecanoylcarnitine <=> L-carnitine + pentadecanoyl-CoA | mitochondria | 2.3.1.7 | CRAT or CPT2 | -
HMR_2629 | L-carnitine [cytosol] + L-palmitoylcarnitine [mitochondria] <=> L-carnitine [mitochondria] + L-palmitoylcarnitine [cytosol] | several | - | SLC25A20 or SLC25A29 | -
HMR_2630 | CoA + L-palmitoylcarnitine <=> L-carnitine + palmitoyl-CoA | mitochondria | 2.3.1.7 | CRAT or CPT2 | -
HMR_2634: HMR 2634 | hexadecenoylcarnitine(9) [mitochondria] + L-carnitine [cytosol] <=> hexadecenoylcarnitine(9) [cytosol] + L-carnitine [mitochondria] | several | - | SLC25A20 or SLC25A29 | -
HMR_2635: Carnitine O-Acetyltransferase | 7-hexadecenoyl-CoA + L-carnitine <=> CoA + hexadecenoylcarnitine(9) | mitochondria | 2.3.1.7 | CRAT or CPT2 | -
HMR_2638 | L-carnitine [cytosol] + palmitoleoyl-carnitine [mitochondria] <=> L-carnitine [mitochondria] + palmitoleoyl-carnitine [cytosol] | several | - | SLC25A20 or SLC25A29 | -
HMR_2640 | CoA + palmitoleoyl-carnitine <=> L-carnitine + palmitoleoyl-CoA | mitochondria | 2.3.1.7 | CRAT or CPT2 | -
HMR_2644: HMR 2644 | heptadecanoylcarnitine [mitochondria] + L-carnitine [cytosol] <=> heptadecanoylcarnitine [cytosol] + L-carnitine [mitochondria] | several | - | SLC25A20 or SLC25A29 | -
HMR_2646 | CoA + heptadecanoylcarnitine <=> heptadecanoyl-CoA + L-carnitine | mitochondria | 2.3.1.7 | CRAT or CPT2 | -
HMR_2649: HMR 2649 | heptadecenoylcarnitine(7) [mitochondria] + L-carnitine [cytosol] <=> heptadecenoylcarnitine(7) [cytosol] + L-carnitine [mitochondria] | several | - | SLC25A20 or SLC25A29 | -
HMR_2650: Carnitine O-Acetyltransferase | (10Z)-heptadecenoyl-CoA + L-carnitine <=> CoA + heptadecenoylcarnitine(7) | mitochondria | 2.3.1.7 | CRAT or CPT2 | -
HMR_2652: HMR 2652 | heptadecenoylcarnitine(8) [mitochondria] + L-carnitine [cytosol] <=> heptadecenoylcarnitine(8) [cytosol] + L-carnitine [mitochondria] | several | - | SLC25A20 or SLC25A29 | -
HMR_2653: Carnitine O-Acetyltransferase | 9-heptadecenoyl-CoA + L-carnitine <=> CoA + heptadecenoylcarnitine(8) | mitochondria | 2.3.1.7 | CRAT or CPT2 | -
HMR_2655 | L-carnitine [cytosol] + stearoylcarnitine [mitochondria] <=> L-carnitine [mitochondria] + stearoylcarnitine [cytosol] | several | - | SLC25A20 or SLC25A29 | -
HMR_2656 | CoA + stearoylcarnitine <=> L-carnitine + stearoyl-CoA | mitochondria | 2.3.1.7 | CRAT or CPT2 | -
HMR_2658 | L-carnitine [cytosol] + octadecenoylcarnitine(5) [mitochondria] <=> L-carnitine [mitochondria] + octadecenoylcarnitine(5) [cytosol] | several | - | SLC25A20 or SLC25A29 | -
HMR_2659: Carnitine O-Acetyltransferase | (13Z)-octadecenoyl-CoA + L-carnitine <=> CoA + octadecenoylcarnitine(5) | mitochondria | 2.3.1.7 | CRAT or CPT2 | -
HMR_2661: HMR 2661 | L-carnitine [cytosol] + octadecenoylcarnitine(7) [mitochondria] <=> L-carnitine [mitochondria] + octadecenoylcarnitine(7) [cytosol] | several | - | SLC25A20 or SLC25A29 | -
HMR_2662 | CoA + octadecenoylcarnitine(7) <=> cis-vaccenoyl-CoA + L-carnitine | mitochondria | 2.3.1.7 | CRAT or CPT2 | -
HMR_2664 | L-carnitine [cytosol] + L-oleoylcarnitine [mitochondria] <=> L-carnitine [mitochondria] + L-oleoylcarnitine [cytosol] | several | - | SLC25A20 or SLC25A29 | -
HMR_2665 | CoA + L-oleoylcarnitine <=> L-carnitine + oleoyl-CoA | mitochondria | 2.3.1.7 | CRAT or CPT2 | -
HMR_2667: HMR 2667 | (9E)-octadecenoylcarnitine [cytosol] + L-carnitine [mitochondria] <=> (9E)-octadecenoylcarnitine [mitochondria] + L-carnitine [cytosol] | several | - | SLC25A20 or SLC25A29 | -
HMR_2668: Carnitine O-Acetyltransferase | (9E)-octadecenoyl-CoA + L-carnitine <=> (9E)-octadecenoylcarnitine + CoA | mitochondria | 2.3.1.7 | CRAT or CPT2 | -
HMR_2670: HMR 2670 | L-carnitine [cytosol] + octadecenoylcarnitine(11) [mitochondria] <=> L-carnitine [mitochondria] + octadecenoylcarnitine(11) [cytosol] | several | - | SLC25A20 or SLC25A29 | -
HMR_2671: Carnitine O-Acetyltransferase | (7Z)-octadecenoyl-CoA + L-carnitine <=> CoA + octadecenoylcarnitine(11) | mitochondria | 2.3.1.7 | CRAT or CPT2 | -
HMR_2673: HMR 2673 | (6Z,9Z)-octadecadienoylcarnitine [cytosol] + L-carnitine [mitochondria] <=> (6Z,9Z)-octadecadienoylcarnitine [mitochondria] + L-carnitine [cytosol] | several | - | SLC25A20 or SLC25A29 | -
HMR_2674 | (6Z,9Z)-octadecadienoyl-CoA + L-carnitine <=> (6Z,9Z)-octadecadienoylcarnitine + CoA | mitochondria | 2.3.1.7 | CRAT or CPT2 | -
HMR_2676: HMR 2676 | L-carnitine [cytosol] + nonadecanoylcarnitine [mitochondria] <=> L-carnitine [mitochondria] + nonadecanoylcarnitine [cytosol] | several | - | SLC25A20 or SLC25A29 | -
HMR_2677: Carnitine O-Acetyltransferase | CoA + nonadecanoylcarnitine <=> L-carnitine + nonadecanoyl-CoA | mitochondria | 2.3.1.7 | CRAT or CPT2 | -
HMR_2679: HMR 2679 | eicosanoylcarnitine [mitochondria] + L-carnitine [cytosol] <=> eicosanoylcarnitine [cytosol] + L-carnitine [mitochondria] | several | - | SLC25A20 or SLC25A29 | -
HMR_2680 | CoA + eicosanoylcarnitine <=> eicosanoyl-CoA + L-carnitine | mitochondria | 2.3.1.7 | CRAT or CPT2 | -
HMR_2682: HMR 2682 | eicosenoylcarnitine(7) [mitochondria] + L-carnitine [cytosol] <=> eicosenoylcarnitine(7) [cytosol] + L-carnitine [mitochondria] | several | - | SLC25A20 or SLC25A29 | -
HMR_2683: Carnitine O-Acetyltransferase | (13Z)-eicosenoyl-CoA + L-carnitine <=> CoA + eicosenoylcarnitine(7) | mitochondria | 2.3.1.7 | CRAT or CPT2 | -
HMR_2685: HMR 2685 | eicosenoylcarnitine(9) [mitochondria] + L-carnitine [cytosol] <=> eicosenoylcarnitine(9) [cytosol] + L-carnitine [mitochondria] | several | - | SLC25A20 or SLC25A29 | -
HMR_2686: Carnitine O-Acetyltransferase | (11Z)-eicosenoyl-CoA + L-carnitine <=> CoA + eicosenoylcarnitine(9) | mitochondria | 2.3.1.7 | CRAT or CPT2 | -
HMR_2688: HMR 2688 | eicosenoylcarnitine(11) [mitochondria] + L-carnitine [cytosol] <=> eicosenoylcarnitine(11) [cytosol] + L-carnitine [mitochondria] | several | - | SLC25A20 or SLC25A29 | -
HMR_2689: Carnitine O-Acetyltransferase | 9-eicosenoyl-CoA + L-carnitine <=> CoA + eicosenoylcarnitine(11) | mitochondria | 2.3.1.7 | CRAT or CPT2 | -
HMR_2691: HMR 2691 | (8Z,11Z)-eicosadienoylcarnitine [cytosol] + L-carnitine [mitochondria] <=> (8Z,11Z)-eicosadienoylcarnitine [mitochondria] + L-carnitine [cytosol] | several | - | SLC25A20 or SLC25A29 | -
HMR_2692: Carnitine O-Acetyltransferase | (8Z,11Z)-eicosadienoyl-CoA + L-carnitine <=> (8Z,11Z)-eicosadienoylcarnitine + CoA | mitochondria | 2.3.1.7 | CRAT or CPT2 | -
HMR_2695: HMR 2695 | (5Z,8Z,11Z)-eicosatrienoylcarnitine [cytosol] + L-carnitine [mitochondria] <=> (5Z,8Z,11Z)-eicosatrienoylcarnitine [mitochondria] + L-carnitine [cytosol] | several | - | SLC25A20 or SLC25A29 | -
HMR_2697: Carnitine O-Acetyltransferase | (5Z,8Z,11Z)-eicosatrienoyl-CoA + L-carnitine <=> (5Z,8Z,11Z)-eicosatrienoylcarnitine + CoA | mitochondria | 2.3.1.7 | CRAT or CPT2 | -
HMR_2700: HMR 2700 | heneicosanoylcarnitine [mitochondria] + L-carnitine [cytosol] <=> heneicosanoylcarnitine [cytosol] + L-carnitine [mitochondria] | several | - | SLC25A20 or SLC25A29 | -
HMR_2701: Carnitine O-Acetyltransferase | CoA + heneicosanoylcarnitine <=> heneicosanoyl-CoA + L-carnitine | mitochondria | 2.3.1.7 | CRAT or CPT2 | -
HMR_2703: HMR 2703 | docosanoylcarnitine [mitochondria] + L-carnitine [cytosol] <=> docosanoylcarnitine [cytosol] + L-carnitine [mitochondria] | several | - | SLC25A20 or SLC25A29 | -
HMR_2704: Carnitine O-Acetyltransferase | CoA + docosanoylcarnitine <=> docosanoyl-CoA + L-carnitine | mitochondria | 2.3.1.7 | CRAT or CPT2 | -
HMR_2706: HMR 2706 | docosenoylcarnitine [mitochondria] + L-carnitine [cytosol] <=> docosenoylcarnitine [cytosol] + L-carnitine [mitochondria] | several | - | SLC25A20 or SLC25A29 | -
HMR_2707: Carnitine O-Acetyltransferase | (13Z)-docosenoyl-CoA + L-carnitine <=> CoA + docosenoylcarnitine | mitochondria | 2.3.1.7 | CRAT or CPT2 | -
HMR_2709: HMR 2709 | docosenoylcarnitine(11) [mitochondria] + L-carnitine [cytosol] <=> docosenoylcarnitine(11) [cytosol] + L-carnitine [mitochondria] | several | - | SLC25A20 or SLC25A29 | -
HMR_2710: Carnitine O-Acetyltransferase | (11Z)-docosenoyl-CoA + L-carnitine <=> CoA + docosenoylcarnitine(11) | mitochondria | 2.3.1.7 | CRAT or CPT2 | -
HMR_2712: HMR 2712 | L-carnitine [cytosol] + octadecatrienoylcarnitine [mitochondria] <=> L-carnitine [mitochondria] + octadecatrienoylcarnitine [cytosol] | several | - | SLC25A20 or SLC25A29 | -
HMR_2713: Carnitine O-Acetyltransferase | CoA + octadecatrienoylcarnitine <=> L-carnitine + linolenoyl-CoA | mitochondria | 2.3.1.7 | CRAT or CPT2 | -
HMR_2715: HMR 2715 | (6Z,9Z,12Z,15Z)-octadecatetraenoylcarnitine [cytosol] + L-carnitine [mitochondria] <=> (6Z,9Z,12Z,15Z)-octadecatetraenoylcarnitine [mitochondria] + L-carnitine [cytosol] | several | - | SLC25A20 or SLC25A29 | -
HMR_2716 | (6Z,9Z,12Z,15Z)-octadecatetraenoyl-CoA + L-carnitine <=> (6Z,9Z,12Z,15Z)-octadecatetraenoylcarnitine + CoA | mitochondria | 2.3.1.7 | CRAT or CPT2 | -
HMR_2718: HMR 2718 | (8Z,11Z,14Z,17Z)-eicosatetraenoylcarnitine [cytosol] + L-carnitine [mitochondria] <=> (8Z,11Z,14Z,17Z)-eicosatetraenoylcarnitine [mitochondria] + L-carnitine [cytosol] | several | - | SLC25A20 or SLC25A29 | -
HMR_2719 | (8Z,11Z,14Z,17Z)-eicosatetraenoyl-CoA + L-carnitine <=> (8Z,11Z,14Z,17Z)-eicosatetraenoylcarnitine + CoA | mitochondria | 2.3.1.7 | CRAT or CPT2 | -
HMR_2722: HMR 2722 | (5Z,8Z,11Z,14Z,17Z)-eicosapentaenoylcarnitine [cytosol] + L-carnitine [mitochondria] <=> (5Z,8Z,11Z,14Z,17Z)-eicosapentaenoylcarnitine [mitochondria] + L-carnitine [cytosol] | several | - | SLC25A20 or SLC25A29 | -
HMR_2724 | (5Z,8Z,11Z,14Z,17Z)-eicosapentaenoyl-CoA + L-carnitine <=> (5Z,8Z,11Z,14Z,17Z)-eicosapentaenoylcarnitine + CoA | mitochondria | 2.3.1.7 | CRAT or CPT2 | -
HMR_2727: HMR 2727 | (7Z,10Z,13Z,16Z,19Z)-docosapentaenoylcarnitine [cytosol] + L-carnitine [mitochondria] <=> (7Z,10Z,13Z,16Z,19Z)-docosapentaenoylcarnitine [mitochondria] + L-carnitine [cytosol] | several | - | SLC25A20 or SLC25A29 | -
HMR_2729 | (7Z,10Z,13Z,16Z,19Z)-docosapentaenoyl-CoA + L-carnitine <=> (7Z,10Z,13Z,16Z,19Z)-docosapentaenoylcarnitine + CoA | mitochondria | 2.3.1.7 | CRAT or CPT2 | -
HMR_2731: HMR 2731 | docosahexaenoylcarnitine [mitochondria] + L-carnitine [cytosol] <=> docosahexaenoylcarnitine [cytosol] + L-carnitine [mitochondria] | several | - | SLC25A20 or SLC25A29 | -
HMR_2732 | (4Z,7Z,10Z,13Z,16Z,19Z)-docosahexaenoyl-CoA + L-carnitine <=> CoA + docosahexaenoylcarnitine | mitochondria | 2.3.1.7 | CRAT or CPT2 | -
HMR_2734: HMR 2734 | (11Z,14Z,17Z)-eicosatrienoylcarnitine [cytosol] + L-carnitine [mitochondria] <=> (11Z,14Z,17Z)-eicosatrienoylcarnitine [mitochondria] + L-carnitine [cytosol] | several | - | SLC25A20 or SLC25A29 | -
HMR_2735: Carnitine O-Acetyltransferase | (11Z,14Z,17Z)-eicosatrienoyl-CoA + L-carnitine <=> (11Z,14Z,17Z)-eicosatrienoylcarnitine + CoA | mitochondria | 2.3.1.7 | CRAT or CPT2 | -
HMR_2737: HMR 2737 | 13,16,19-docosatrienoylcarnitine [cytosol] + L-carnitine [mitochondria] <=> 13,16,19-docosatrienoylcarnitine [mitochondria] + L-carnitine [cytosol] | several | - | SLC25A20 or SLC25A29 | -
HMR_2738: Carnitine O-Acetyltransferase | 13,16,19-docosatrienoyl-CoA + L-carnitine <=> 13,16,19-docosatrienoylcarnitine + CoA | mitochondria | 2.3.1.7 | CRAT or CPT2 | -
HMR_2740: HMR 2740 | 10,13,16,19-docosatetraenoylcarnitine [cytosol] + L-carnitine [mitochondria] <=> 10,13,16,19-docosatetraenoylcarnitine [mitochondria] + L-carnitine [cytosol] | several | - | SLC25A20 or SLC25A29 | -
HMR_2741: Carnitine O-Acetyltransferase | 10,13,16,19-docosatetraenoyl-CoA + L-carnitine <=> 10,13,16,19-docosatetraenoylcarnitine + CoA | mitochondria | 2.3.1.7 | CRAT or CPT2 | -
HMR_2744 | L-carnitine [cytosol] + linoleic-carnitine [mitochondria] <=> L-carnitine [mitochondria] + linoleic-carnitine [cytosol] | several | - | SLC25A20 or SLC25A29 | -
HMR_2748 | gamma-linolenoylcarnitine [mitochondria] + L-carnitine [cytosol] <=> gamma-linolenoylcarnitine [cytosol] + L-carnitine [mitochondria] | several | - | SLC25A20 or SLC25A29 | -
HMR_2750 | CoA + gamma-linolenoylcarnitine <=> gamma-linolenoyl-CoA + L-carnitine | mitochondria | 2.3.1.7 | CRAT or CPT2 | -
HMR_2753: HMR 2753 | eicosatrienoylcarnitine [mitochondria] + L-carnitine [cytosol] <=> eicosatrienoylcarnitine [cytosol] + L-carnitine [mitochondria] | several | - | SLC25A20 or SLC25A29 | -
HMR_2754 | CoA + eicosatrienoylcarnitine <=> dihomo-gamma-linolenoyl-CoA + L-carnitine | mitochondria | 2.3.1.7 | CRAT or CPT2 | -
HMR_2757: HMR 2757 | arachidonyl-carnitine [mitochondria] + L-carnitine [cytosol] <=> arachidonyl-carnitine [cytosol] + L-carnitine [mitochondria] | several | - | SLC25A20 or SLC25A29 | -
HMR_2758 | arachidonyl-carnitine + CoA <=> arachidonyl-CoA + L-carnitine | mitochondria | 2.3.1.7 | CRAT or CPT2 | -
HMR_2760: HMR 2760 | L-carnitine [cytosol] + ocosatetraenoylcarnitine [mitochondria] <=> L-carnitine [mitochondria] + ocosatetraenoylcarnitine [cytosol] | several | - | SLC25A20 or SLC25A29 | -
HMR_2761 | (7Z,10Z,13Z,16Z)-docosatetraenoyl-CoA + L-carnitine <=> CoA + ocosatetraenoylcarnitine | mitochondria | 2.3.1.7 | CRAT or CPT2 | -
HMR_2764: HMR 2764 | (4Z,7Z,10Z,13Z,16Z)-docosapentaenoylcarnitine [cytosol] + L-carnitine [mitochondria] <=> (4Z,7Z,10Z,13Z,16Z)-docosapentaenoylcarnitine [mitochondria] + L-carnitine [cytosol] | several | - | SLC25A20 or SLC25A29 | -
HMR_2766 | (4Z,7Z,10Z,13Z,16Z)-docosapentaenoyl-CoA + L-carnitine <=> (4Z,7Z,10Z,13Z,16Z)-docosapentaenoylcarnitine + CoA | mitochondria | 2.3.1.7 | CRAT or CPT2 | -
HMR_2769: HMR 2769 | eicosadienoylcarnitine [mitochondria] + L-carnitine [cytosol] <=> eicosadienoylcarnitine [cytosol] + L-carnitine [mitochondria] | several | - | SLC25A20 or SLC25A29 | -
HMR_2770: Carnitine O-Acetyltransferase | (11Z,14Z)-eicosadienoyl-CoA + L-carnitine <=> CoA + eicosadienoylcarnitine | mitochondria | 2.3.1.7 | CRAT or CPT2 | -
HMR_2772: HMR 2772 | (13Z,16Z)-docosadienoylcarnitine [cytosol] + L-carnitine [mitochondria] <=> (13Z,16Z)-docosadienoylcarnitine [mitochondria] + L-carnitine [cytosol] | several | - | SLC25A20 or SLC25A29 | -
HMR_2773: Carnitine O-Acetyltransferase | (13Z,16Z)-docosadienoyl-CoA + L-carnitine <=> (13Z,16Z)-docosadienoylcarnitine + CoA | mitochondria | 2.3.1.7 | CRAT or CPT2 | -
HMR_2775: HMR 2775 | 10,13,16-docosatrienoylcarnitine [cytosol] + L-carnitine [mitochondria] <=> 10,13,16-docosatrienoylcarnitine [mitochondria] + L-carnitine [cytosol] | several | - | SLC25A20 or SLC25A29 | -
HMR_2776: Carnitine O-Acetyltransferase | 10,13,16-docosatrienoyl-CoA + L-carnitine <=> 10,13,16-docosatrienoylcarnitine + CoA | mitochondria | 2.3.1.7 | CRAT or CPT2 | -
HMR_3520: HMR 3520 | 4,8-dimethylnonanoylcarnitine [cytosol] + L-carnitine [mitochondria] <=> 4,8-dimethylnonanoylcarnitine [mitochondria] + L-carnitine [cytosol] | several | - | - | -
HMR_3519 | 4(R),8-dimethyl-nonanoyl-CoA + L-carnitine <=> 4,8-dimethylnonanoylcarnitine + CoA | mitochondria | - | - | -
HMR_2745 | CoA + linoleic-carnitine => L-carnitine + linoleoyl-CoA | mitochondria | 2.3.1.7 | CRAT or CPT2 | -

Genes: SLC25A20, CRAT, CPT2, CROT, SLC25A29